Pyridoxine 5'-phosphate biosynthesis in Sulfitobacter brevis

Class: Cofactor biosynthesis. Proteins placed by automatic annotation (unreviewed entries).

Sub-pathway: pyridoxine 5'-phosphate from D-erythrose 4-phosphate
Step 5 of 5: pyridoxine 5'-phosphate synthase (EC 2.6.99.2). Genes: pdxJ (SAMN04488523_110175, A0A1I2DI89)
  3-amino-2-oxopropyl phosphate + 1-deoxy-D-xylulose 5-phosphate = pyridoxine 5'-phosphate + phosphate + 2 H2O + H(+) [RHEA:15265]
